One subsystem of AGORA2 Desulfovibrio desulfuricans subsp desulfuricans DSM 642, a genome-scale metabolic model of Desulfovibrio desulfuricans subsp desulfuricans DSM 642, version 2.01: 29 reactions and 6 genes.

reaction | equation | compartment | EC | gene rule | PMID
3-Deoxy-D-manno-octulosonate synthase | D-Arabinose + Pyruvate → 3-Deoxy-D-manno-2-octulosonate | cytosol | 4.1.2.23 | - | -
3-deoxy-manno-octulosonate cytidylyltransferase | CTP + 3-Deoxy-D-manno-2-octulosonate → CMP-3-deoxy-D-manno-octulosonate + Diphosphate | cytosol | 2.7.7.38 | g.207114.CDS.1729 or g.207114.CDS.313 | -
3-deoxy-D-manno-octulosonic acid transferase | CMP-3-deoxy-D-manno-octulosonate + KDO-lipid IV(A) ⇌ CMP + H+ + KDO(2)-lipid IV(A) | cytosol | 2.4.99.13 | - | -
Endotoxin Synthesis (lauroyl transferase) | Dodecanoyl-ACP (n-C12:0ACP) + KDO(2)-lipid IV(A) → acyl carrier protein + KDO(2)-lipid IV(A) with laurate | cytosol | 2.3.1.- | - | -
Endotoxin Synthesis (myristoyl transferase) | KDO(2)-lipid IV(A) with laurate + Myristoyl-ACP (n-C14:0ACP) → acyl carrier protein + KDO(2)-lipid (A) | cytosol | 2.3.1.- | - | -
heptosyltransferase I (LPS core synthesis) | ADP-L-glycero-D-manno-heptose + KDO(2)-lipid (A) → ADP + H+ + heptosyl-kdo2-lipidA | cytosol | 2.4.1.- | - | -
heptosyltransferase II (LPS core synthesis) | ADP-L-glycero-D-manno-heptose + heptosyl-kdo2-lipidA → ADP + H+ + heptosyl-heptosyl-kdo2-lipidA | cytosol | 2.4.1.- | g.207114.CDS.667 | -
LPS heptose kinase I (LPS core synthesis) | ATP + heptosyl-heptosyl-kdo2-lipidA → ADP + H+ + phospho-heptosyl-heptosyl-kdo2-lipidA | cytosol | 2.7.1.166 | - | -
heptosyltransferase III (LPS core synthesis) | ADP-L-glycero-D-manno-heptose + phospho-heptosyl-heptosyl-kdo2-lipidA → ADP + H+ + heptosyl-phospho-heptosyl-heptosyl-kdo2-lipidA | cytosol | 2.4.1.- | - | -
LPS heptose kinase II (LPS core synthesis) | ATP + heptosyl-phospho-heptosyl-heptosyl-kdo2-lipidA → ADP + H+ + phospho-heptosyl-phospho-heptosyl-heptosyl-kdo2-lipidA | cytosol | 2.7.1.167 | - | -
3-deoxy-D-manno-octulosonic acid transferase III (LPS core biosynthesis) | CMP-3-deoxy-D-manno-octulosonate + phospho-heptosyl-phospho-heptosyl-heptosyl-kdo2-lipidA → CMP + H+ + kdo-phospho-heptosyl-phospho-heptosyl-heptosyl-kdo2-lipidA | cytosol | 2.4.99.12 | - | -
rhamnosyltransferase I (LPS core biosynthesis) | dTDP-L-rhamnose + kdo-phospho-heptosyl-phospho-heptosyl-heptosyl-kdo2-lipidA → dTDP + H+ + inner core oligosaccharide lipid A (E coli) | cytosol | 2.4.1.- | - | -
glucosyltransferase I (LPS core synthesis) | inner core oligosaccharide lipid A (E coli) + UDPglucose → glucosyl-inner core oligosaccharide lipid A + H+ + UDP | cytosol | 2.4.1.- | - | -
galactosyltransferase I (LPS core synthesis) | glucosyl-inner core oligosaccharide lipid A + UDPglucose → galactosyl-glucosyl-inner core oligosaccharide lipid A + H+ + UDP | cytosol | 2.4.1.- | - | -
glucosyltransferase II (LPS core synthesis) | galactosyl-glucosyl-inner core oligosaccharide lipid A + UDPglucose → glucosyl-galactosyl-glucosyl-inner core oligosaccharide lipid A + H+ + UDP | cytosol | 2.4.1.- | - | -
glucosyltransferase III (LPS core synthesis) | glucosyl-galactosyl-glucosyl-inner core oligosaccharide lipid A + UDPglucose → glucosyl-glucosyl-galactosyl-glucosyl-inner core oligosaccharide lipid A + H+ + UDP | cytosol | 2.4.1.- | - | -
heptosyltransferase IV (LPS core synthesis) | ADP-L-glycero-D-manno-heptose + glucosyl-glucosyl-galactosyl-glucosyl-inner core oligosaccharide lipid A → ADP + core oligosaccharide lipid A + H+ | cytosol | 2.4.1.56 | - | -
3-deoxy-D-manno-octulosonic acid transferase | CMP-3-deoxy-D-manno-octulosonate + 2,3,23-Tetrakis(beta-hydroxymyristoyl)-D-glucosaminyl-1,6-beta-D-glucosamine 1,4-bisphosphate → CMP + H+ + KDO-lipid IV(A) | cytosol | 2.4.99.12 | - | -
sedoheptulose 7-phosphate isomerase (reversible) | Sedoheptulose 7-phosphate ⇌ D-Glycero-D-manno-heptose 7-phosphate | cytosol | 5.3.1.- | - | -
D-glycero-D-manno-heptose 7-phosphate kinase | ATP + D-Glycero-D-manno-heptose 7-phosphate → ADP + D-Glycero-D-manno-heptose 1,7-bisphosphate + H+ | cytosol | 2.7.1.167, 2.7.7.70 | - | -
D-glycero-D-manno-heptose 1,7-bisphosphate phosphatase | D-Glycero-D-manno-heptose 1,7-bisphosphate + H2O → D-Glycero-D-manno-heptose 1-phosphate + phosphate | cytosol | 3.1.3.82, 3.1.3.83 | g.207114.CDS.678 | -
D-glycero-D-manno-hepose 1-phosphate adenyltransferase | ATP + D-Glycero-D-manno-heptose 1-phosphate + H+ → ADP-D-glycero-D-manno-heptose + Diphosphate | cytosol | 2.7.1.167, 2.7.7.70 | - | -
ADP-D-glycero-D-manno-heptose epimerase | ADP-D-glycero-D-manno-heptose → ADP-L-glycero-D-manno-heptose | cytosol | 5.1.3.20 | g.207114.CDS.450 | -
dTDP-4-dehydrorhamnose reductase, reversible | dTDP-4-dehydro-6-deoxy-L-mannose(2-) + H+ + NADPH ⇌ dTDP-L-rhamnose + NADP+ | cytosol | 1.1.1.133 | g.207114.CDS.644 or g.207114.CDS.644 | -
UDP-3-O-acetylglucosamine deacetylase | H2O + UDP-3-O-(3-hydroxytetradecanoyl)-N-acetylglucosamine → Acetate + UDP-3-O-(3-hydroxytetradecanoyl)-D-glucosamine | cytosol | 3.5.1.108 | - | -
UDP-3-O-(3-hydroxymyristoyl)glucosamine acyltransferase | (R)-3-Hydroxytetradecanoyl-[acyl-carrier protein] + UDP-3-O-(3-hydroxytetradecanoyl)-D-glucosamine → acyl carrier protein + H+ + UDP-2,3-bis(3-hydroxytetradecanoyl)glucosamine | cytosol | 2.3.1.191 | - | -
Lipid A disaccaride synthase | 2,3-Bis(3-hydroxytetradecanoyl)-beta-D-glucosaminyl 1-phosphate + UDP-2,3-bis(3-hydroxytetradecanoyl)glucosamine → H+ + Lipid A Disaccharide + UDP | cytosol | 2.4.1.182 | - | -
Tetraacyldisaccharide 4kinase | ATP + Lipid A Disaccharide → ADP + H+ + 2,3,23-Tetrakis(beta-hydroxymyristoyl)-D-glucosaminyl-1,6-beta-D-glucosamine 1,4-bisphosphate | cytosol | 2.7.1.130 | - | -
UDP-sugar hydrolase | H2O + UDP-2,3-bis(3-hydroxytetradecanoyl)glucosamine → 2 H+ + 2,3-Bis(3-hydroxytetradecanoyl)-beta-D-glucosaminyl 1-phosphate + UMP | cytosol | 3.6.1.45 | - | -

Genes: g.207114.CDS.450, g.207114.CDS.678, g.207114.CDS.667, g.207114.CDS.1729, g.207114.CDS.313, g.207114.CDS.644

Subsystem: Lipopolysaccharide biosynthesis